MapMan bin: Multi-process regulation > SnRK1-kinase regulatory system > SnRK1 protein kinase complex > catalytic subunit alpha
Species: Zea mays
Database: MapMan bin assignment (PLAZA 5.0)
Identifier: 27.3.1.1
Parent bin: Multi-process regulation > SnRK1-kinase regulatory system > SnRK1 protein kinase complex

Genes assigned to this bin (4):
LOC103647175 LOC100192108 LOC100384241 LOC542687
